Organism: Thermodesulfobacterium geofontis OPF15, genome GCF_000215975.1 (Thermodesulfobacteriota); 5 of 12 orthologous groups of one pathway present.

- RlmE, 23S rRNA U2552 (ribose-2'-O)-methylase RlmE/FtsJ (COG0293; EC 2.1.1.166): TOPB45_RS00665 (WP_013908947.1, 202 aa)
- RlmH, 23S rRNA pseudoU1915 N3-methylase RlmH (COG1576; EC 2.1.1.177): TOPB45_RS02270 (WP_013909240.1, 156 aa)
- RlmK, 23S rRNA G2069 N7-methylase RlmK or C1962 C5-methylase RlmI (COG1092; EC 2.1.1.264): TOPB45_RS07070 (WP_013910150.1, 390 aa)
- RlmN, 23S rRNA A2503 and tRNA A37 adenine C2-methylase RlmN (COG0820; EC 2.1.1.192): TOPB45_RS00115 (WP_013908839.1, 362 aa)
- RluA, 23S rRNA- or tRNA-specific pseudouridine synthase RluA (COG0564; EC 5.4.99.28;EC 5.4.99.29): TOPB45_RS00800 (WP_013908974.1, 306 aa), TOPB45_RS07870 (WP_013910306.1, 255 aa)
Not found in this genome: RlmF (COG3129), RlmJ (COG2961), RlmL (COG0116), RlmM (COG2933), RlhA (COG0826), MrnC (COG1939), YhaM (COG3481)

Pathway or system: 23S rRNA modification.
